A KEGG organism pathway
Organism: Fulvivirga lutea (Prokaryotes > Bacteria > Bacteroidota > Fulvivirga)
Projected from a reference pathway through KEGG orthologs, so not all of it need apply to this organism.

Genes
* JR347_02105: 5-formyltetrahydrofolate cyclo-ligase [K01934; EC 6.3.3.2]
* JR347_09355: dihydrofolate reductase [K00287; EC 1.5.1.3]
* JR347_05705: serine hydroxymethyltransferase [K00600; EC 2.1.2.1]
* JR347_12210: thymidylate synthase [K00560; EC 2.1.1.45]
* metH (JR347_14045): methionine synthase [K00548; EC 2.1.1.13]
* JR347_14340: homocysteine S-methyltransferase family protein [K00548; EC 2.1.1.13]

This pathway is Folate transport and metabolism - Fulvivirga lutea.
KEGG pathway fuv04981
Class: Organismal Systems > Digestive system
